# A6JEZ5
Organism: Rattus norvegicus (translated from human by orthology)
Evidence: text mining, prediction, high-throughput screens or automatic expansion of pathway diagrams; not curated as such by hand
Identifier: A6JEZ5

Text-mined or predicted regulation:
1. E2f4 regulates transcription of A6JEZ5 [HTRIdb, PAZAR, DoRothEA confidence D; PMID 17531812]
2. Transcription factors without a cited paper, each regulates transcription of A6JEZ5: A0A8I5ZMQ8 [ARACNe-GTEx, PAZAR, DoRothEA confidence D]; A6IHU9, Egr1, Esr1, Ets1, Fos, Foxa1, Foxp1, Gata2, Gata3, Mitf, Runx1, Tfap2c, Tp53, Zfp263 [PAZAR, DoRothEA confidence D]; Foxk2, Meis1, Onecut1 [ReMap, DoRothEA confidence D]